Organism: Pisum sativum
Source: MapMan bin assignment (PLAZA 5.0)

ATG8-binding cargo receptor activities (11):
Psat7g166160 Psat4g175400 Psat4g060960 Psat4g111880 Psat3g108000 Psat4g066960 Psat4g060880 Psat0s806g0080 Psat2g093280 Psat4g152000 Psat7g241120

ATG8/12-activating E1 (1):
Psat7g197320

ATG12-ATG5-ATG16 conjugation system (5):
Psat2g042920, Psat4g062800, Psat4g182400, Psat4g208280, Psat5g117120

ATG8-phosphatidylethanolamine conjugation system (7):
Psat4g070200 Psat7g198200 Psat6g160480 Psat7g207040 Psat5g263600 Psat0s3112g0040 Psat1g180080

Membrane shuttling (15):
Psat3g022800, Psat7g124160, Psat6g150240, Psat6g166880, Psat6g148560, Psat3g058480, Psat0s2826g0080, Psat5g130600, Psat6g169560, Psat0s3233g0120, Psat6g202640, Psat6g150280, Psat6g055320, Psat5g249880, Psat5g069920

MapMan bin: Protein homeostasis > autophagy > phagophore expansion
Identifier: 19.3.3
Parent bin: Protein homeostasis > autophagy
Child terms with annotated genes: Protein homeostasis > autophagy > phagophore expansion > ATG8-binding cargo receptor activities (11); Protein homeostasis > autophagy > phagophore expansion > ATG8/12-activating E1 protein (ATG7) (1); Protein homeostasis > autophagy > phagophore expansion > ATG12-ATG5-ATG16 conjugation system (5); Protein homeostasis > autophagy > phagophore expansion > ATG8-phosphatidylethanolamine conjugation system (7); Protein homeostasis > autophagy > phagophore expansion > membrane shuttling (15)
